One subsystem of EMBL GEMs Alcanivorax hongdengensis A 11 3, a genome-scale metabolic model of Alcanivorax hongdengensis A 11 3: 51 reactions and 34 genes.
The model file names no subsystems; reactions are grouped by the subsystem or pathway that their identifiers have in BiGG, VMH, KEGG or MetaCyc, so a group may be only a fragment of its pathway.

1. Acyl-CoA dehydrogenase (butanoyl-CoA), EC 1.3.99.3
   Butanoyl-CoA + FAD ⇌ Crotonoyl-CoA + FADH2  (cytosol)
   Genes: WP_008927542.1 or WP_008928240.1 or WP_008928353.1 or WP_008928354.1 or WP_008928361.1 or WP_008928642.1 or WP_008928644.1 or WP_008929938.1

2. 3-hydroxyacyl-CoA dehydratase (3-hydroxybutanoyl-CoA), EC 4.2.1.55
   (S)-3-Hydroxybutanoyl-CoA ⇌ Crotonoyl-CoA + H2O  (cytosol)
   Genes: WP_008927338.1 or WP_008927648.1 or WP_008928352.1 or WP_008929452.1 or WP_008929615.1

3. Acyl-CoA dehydrogenase (hexanoyl-CoA), EC 1.3.99.3
   FAD + Hexanoyl-CoA (n-C6:0CoA) ⇌ FADH2 + Trans-Hex-2-enoyl-CoA  (cytosol)
   Genes: WP_008927542.1 or WP_008928240.1 or WP_008928353.1 or WP_008928354.1 or WP_008928361.1 or WP_008928642.1 or WP_008928644.1 or WP_008929938.1

4. 3-hydroxyacyl-CoA dehydratase (3-hydroxyhexanoyl-CoA), EC 4.2.1.74
   (S)-3-Hydroxyhexanoyl-CoA ⇌ H2O + Trans-Hex-2-enoyl-CoA  (cytosol)
   Genes: WP_008927338.1 or WP_008927648.1 or WP_008929191.1 or WP_008929452.1 or WP_008929615.1

5. Acyl-CoA dehydrogenase (octanoyl-CoA), EC 1.3.99.3
   FAD + Octanoyl-CoA (n-C8:0CoA) ⇌ FADH2 + Trans-Oct-2-enoyl-CoA  (cytosol)
   Genes: WP_008927542.1 or WP_008928240.1 or WP_008928353.1 or WP_008928354.1 or WP_008928642.1 or WP_008928644.1 or WP_008929938.1

6. 3-hydroxyacyl-CoA dehydratase (3-hydroxyoctanoyl-CoA), EC 4.2.1.74
   (S)-3-Hydroxyoctanoyl-CoA ⇌ H2O + Trans-Oct-2-enoyl-CoA  (cytosol)
   Genes: WP_008927338.1 or WP_008927648.1 or WP_008929191.1 or WP_008929452.1 or WP_008929615.1

7. Acyl-CoA dehydrogenase (dodecanoyl-CoA), EC 1.3.99.3
   Dodecanoyl-CoA (n-C12:0CoA) + FAD → Trans-Dodec-2-enoyl-CoA + FADH2  (cytosol)
   Genes: WP_008927542.1 or WP_008928240.1 or WP_008928353.1 or WP_008928354.1 or WP_008928642.1 or WP_008928644.1 or WP_008929938.1

8. 3-hydroxyacyl-CoA dehydratase (3-hydroxydodecanoyl-CoA), EC 4.2.1.74
   (S)-3-Hydroxydodecanoyl-CoA ⇌ Trans-Dodec-2-enoyl-CoA + H2O  (cytosol)
   Genes: WP_008927338.1 or WP_008927648.1 or WP_008929452.1 or WP_008929615.1

9. Acyl-CoA dehydrogenase (tetradecanoyl-CoA), EC 1.3.99.3
   FAD + Tetradecanoyl-CoA (n-C14:0CoA) ⇌ FADH2 + Trans-Tetradec-2-enoyl-CoA  (cytosol)
   Genes: WP_008927542.1 or WP_008928240.1 or WP_008928353.1 or WP_008928354.1 or WP_008928642.1 or WP_008928644.1 or WP_008929938.1

10. 3-cis-2-trans-enoyl-CoA isomerase, EC 5.3.3.8
   Tetradecenoyl-CoA (n-C14:1CoA) ⇌ Trans-Tetradec-2-enoyl-CoA  (cytosol)
   Genes: WP_008927648.1 or WP_008929615.1 or WP_008930403.1

11. 3-hydroxyacyl-CoA dehydratase (3-hydroxytetradecanoyl-CoA), EC 4.2.1.74
   (S)-3-Hydroxytetradecanoyl-CoA ⇌ H2O + Trans-Tetradec-2-enoyl-CoA  (cytosol)
   Genes: WP_008927338.1 or WP_008927648.1 or WP_008929191.1 or WP_008929452.1 or WP_008929615.1

12. Acyl-CoA dehydrogenase (octadecanoyl-CoA)
   FAD + Stearoyl-CoA (n-C18:0CoA) ⇌ FADH2 + Trans-Octadec-2-enoyl-CoA  (cytosol)
   Genes: WP_008927542.1 or WP_008928240.1 or WP_008928353.1 or WP_008928354.1 or WP_008928642.1 or WP_008928644.1 or WP_008929938.1

13. 3-cis-2-trans-enoyl-CoA isomerase, EC 5.3.3.8
   Octadecenoyl-CoA (n-C18:1CoA) ⇌ Trans-Octadec-2-enoyl-CoA  (cytosol)
   Genes: WP_008927648.1 or WP_008929615.1 or WP_008930403.1

14. 3-hydroxyacyl-CoA dehydratase (3-hydroxyoctadecanoyl-CoA), EC 4.2.1.134
   (S)-3-Hydroxyoctadecanoyl-CoA ⇌ H2O + Trans-Octadec-2-enoyl-CoA  (cytosol)
   Genes: WP_008927338.1 or WP_008927648.1 or WP_008929615.1

15. 3-cis-2-trans-enoyl-CoA isomerase, EC 5.3.3.8
   Hexadecenoyl-CoA (n-C16:1CoA) ⇌ Trans-Hexadec-2-enoyl-CoA  (cytosol)
   Genes: WP_008927648.1 or WP_008929615.1 or WP_008930403.1

16. Acyl-CoA dehydrogenase (hexadecanoyl-CoA), EC 1.3.99.3
   FAD + Palmitoyl-CoA (n-C16:0CoA) ⇌ FADH2 + Trans-Hexadec-2-enoyl-CoA  (cytosol)
   Genes: WP_008927542.1 or WP_008928240.1 or WP_008928353.1 or WP_008928354.1 or WP_008928642.1 or WP_008928644.1 or WP_008929938.1

17. 3-hydroxyacyl-CoA dehydratase (3-hydroxyhexadecanoyl-CoA), EC 4.2.1.74
   (S)-3-Hydroxyhexadecanoyl-CoA ⇌ H2O + Trans-Hexadec-2-enoyl-CoA  (cytosol)
   Genes: WP_008927338.1 or WP_008927648.1 or WP_008929191.1 or WP_008929452.1 or WP_008929615.1

18. Acetyl-CoA C-acetyltransferase, EC 2.3.1.9
   2 Acetyl-CoA ⇌ Acetoacetyl-CoA + CoA  (cytosol)
   Genes: WP_008927337.1 or WP_008928329.1 or WP_008928362.1 or WP_008928386.1 or WP_008928600.1 or WP_008929453.1

19. 3-hydroxyacyl-CoA dehydrogenase (acetoacetyl-CoA), EC 1.1.1.35
   Acetoacetyl-CoA + H+ + NADH ⇌ (S)-3-Hydroxybutanoyl-CoA + NAD+  (cytosol)
   Genes: WP_008927338.1

20. 3-hydroxyacyl-CoA dehydrogenase (acetoacetyl-CoA), EC 1.1.1.35
   (S)-3-Hydroxybutanoyl-CoA + NAD+ → Acetoacetyl-CoA + H+ + NADH  (cytosol)
   Genes: WP_008927338.1 or WP_008928352.1 or WP_008929452.1 or WP_008930403.1 or WP_008930434.1

21. 3-ketoacyl-CoA thiolase, EC 2.3.1.9
   Acetoacetyl-CoA + CoA → 2 Acetyl-CoA  (cytosol)
   Genes: WP_008927337.1 or WP_008929065.1 or WP_008929453.1

22. Acetyl-CoA C-acyltransferase (butanoyl-CoA) (r), EC 2.3.1.9
   Acetyl-CoA + Butanoyl-CoA ⇌ 3-Oxohexanoyl-CoA + CoA  (cytosol)
   Genes: WP_008927337.1 or WP_008928386.1 or WP_008928600.1 or WP_008929453.1

23. 3-hydroxyacyl-CoA dehydrogenase (3-oxohexanoyl-CoA), EC 1.1.1.35
   3-Oxohexanoyl-CoA + H+ + NADH ⇌ (S)-3-Hydroxyhexanoyl-CoA + NAD+  (cytosol)
   Genes: WP_008927338.1

24. 3-hydroxyacyl-CoA dehydrogenase (3-oxohexanoyl-CoA), EC 1.1.1.35
   (S)-3-Hydroxyhexanoyl-CoA + NAD+ → 3-Oxohexanoyl-CoA + H+ + NADH  (cytosol)
   Genes: WP_008927338.1 or WP_008929452.1 or WP_008930403.1 or WP_008930434.1

25. Acetyl-CoA C-acyltransferase (hexanoyl-CoA) (r), EC 2.3.1.9
   Acetyl-CoA + Hexanoyl-CoA (n-C6:0CoA) ⇌ 3-Oxooctanoyl-CoA + CoA  (cytosol)
   Genes: WP_008927337.1 or WP_008928386.1 or WP_008928600.1 or WP_008929453.1

26. 3-hydroxyacyl-CoA dehydrogenase (3-oxooctanoyl-CoA), EC 1.1.1.35
   3-Oxooctanoyl-CoA + H+ + NADH ⇌ (S)-3-Hydroxyoctanoyl-CoA + NAD+  (cytosol)
   Genes: WP_008927338.1

27. 3-hydroxyacyl-CoA dehydrogenase (3-oxooctanoyl-CoA), EC 1.1.1.35
   (S)-3-Hydroxyoctanoyl-CoA + NAD+ → 3-Oxooctanoyl-CoA + H+ + NADH  (cytosol)
   Genes: WP_008927338.1 or WP_008929452.1 or WP_008930403.1 or WP_008930434.1

28. Acetyl-CoA C-acyltransferase (octanoyl-CoA) (r), EC 2.3.1.9
   Acetyl-CoA + Octanoyl-CoA (n-C8:0CoA) ⇌ 3-Oxodecanoyl-CoA + CoA  (cytosol)
   Genes: WP_008927337.1 or WP_008928386.1 or WP_008928600.1 or WP_008929453.1

29. 3-hydroxyacyl-CoA dehydrogenase (3-oxodecanoyl-CoA), EC 1.1.1.35
   3-Oxodecanoyl-CoA + H+ + NADH ⇌ (S)-3-Hydroxydecanoyl-CoA + NAD+  (cytosol)
   Genes: WP_008927338.1

30. 3-hydroxyacyl-CoA dehydratase (3-hydroxydecanoyl-CoA), EC 4.2.1.74
   (S)-3-Hydroxydecanoyl-CoA ⇌ Trans-Dec-2-enoyl-CoA + H2O  (cytosol)
   Genes: WP_008927338.1 or WP_008927648.1 or WP_008929191.1 or WP_008929452.1 or WP_008929615.1

31. Acyl-CoA dehydrogenase (decanoyl-CoA), EC 1.3.99.3
   Decanoyl-CoA (n-C10:0CoA) + FAD ⇌ Trans-Dec-2-enoyl-CoA + FADH2  (cytosol)
   Genes: WP_008927542.1 or WP_008928240.1 or WP_008928353.1 or WP_008928354.1 or WP_008928642.1 or WP_008928644.1 or WP_008929938.1

32. 3-hydroxyacyl-CoA dehydrogenase (3-oxodecanoyl-CoA), EC 1.1.1.35
   (S)-3-Hydroxydecanoyl-CoA + NAD+ → 3-Oxodecanoyl-CoA + H+ + NADH  (cytosol)
   Genes: WP_008927338.1 or WP_008929452.1 or WP_008930403.1 or WP_008930434.1

33. Acetyl-CoA C-acyltransferase (dodecanoyl-CoA) (r), EC 2.3.1.9
   Acetyl-CoA + Dodecanoyl-CoA (n-C12:0CoA) ⇌ 3-Oxotetradecanoyl-CoA + CoA  (cytosol)
   Genes: WP_008927337.1 or WP_008928386.1 or WP_008929453.1

34. 3-hydroxyacyl-CoA dehydrogenase (3-oxotetradecanoyl-CoA), EC 1.1.1.35
   3-Oxotetradecanoyl-CoA + H+ + NADH ⇌ (S)-3-Hydroxytetradecanoyl-CoA + NAD+  (cytosol)
   Genes: WP_008927338.1

35. 3-hydroxyacyl-CoA dehydrogenase (3-oxotetradecanoyl-CoA), EC 1.1.1.35
   (S)-3-Hydroxytetradecanoyl-CoA + NAD+ → 3-Oxotetradecanoyl-CoA + H+ + NADH  (cytosol)
   Genes: WP_008927338.1 or WP_008929452.1 or WP_008930403.1 or WP_008930434.1

36. Acetyl-CoA C-acyltransferase (tetradecanoyl-CoA) (r), EC 2.3.1.9
   Acetyl-CoA + Tetradecanoyl-CoA (n-C14:0CoA) ⇌ 3-Oxohexadecanoyl-CoA + CoA  (cytosol)
   Genes: WP_008927337.1 or WP_008928386.1 or WP_008928600.1 or WP_008929453.1

37. 3-hydroxyacyl-CoA dehydrogenase (3-oxohexadecanoyl-CoA), EC 1.1.1.35
   3-Oxohexadecanoyl-CoA + H+ + NADH ⇌ (S)-3-Hydroxyhexadecanoyl-CoA + NAD+  (cytosol)
   Genes: WP_008927338.1

38. 3-hydroxyacyl-CoA dehydrogenase (3-oxohexadecanoyl-CoA), EC 1.1.1.35
   (S)-3-Hydroxyhexadecanoyl-CoA + NAD+ → 3-Oxohexadecanoyl-CoA + H+ + NADH  (cytosol)
   Genes: WP_008927338.1 or WP_008929452.1 or WP_008930403.1 or WP_008930434.1

39. Acetyl-CoA acyltransferase (hexadecanoyl-CoA), (r)
   3-Oxooctadecanoyl-CoA + CoA ⇌ Acetyl-CoA + Palmitoyl-CoA (n-C16:0CoA)  (cytosol)
   Genes: WP_008927337.1 or WP_008928386.1 or WP_008929453.1

40. Acetyl-CoA carboxylase, EC 6.4.1.2
   Acetyl-CoA + ATP + Bicarbonate → ADP + H+ + Malonyl-CoA + Phosphate  (cytosol)
   Genes: WP_008928282.1 and WP_008928486.1 and WP_008930464.1 and WP_008930465.1

41. Malonyl-CoA-ACP transacylase, EC 2.3.1.86
   Acyl carrier protein + Malonyl-CoA ⇌ CoA + Malonyl-[acyl-carrier protein]  (cytosol)
   Genes: WP_008928081.1 or (WP_008928079.1 and WP_008928081.1)

42. Beta-ketoacyl-ACP synthase, EC 2.3.1.86
   Acetyl-ACP + H+ + Malonyl-[acyl-carrier protein] → Acyl carrier protein + Acetoacetyl-ACP + CO2  (cytosol)
   Genes: WP_008928078.1 or WP_008929420.1 or WP_008930345.1 or WP_040296989.1

43. Acetyl-CoA ACP transacylase, EC 2.3.1.86
   Acyl carrier protein + Acetyl-CoA ⇌ Acetyl-ACP + CoA  (cytosol)
   Genes: WP_008929420.1 or WP_008930345.1 or WP_040296989.1

44. Beta-ketoacyl-ACP synthase (2), EC 2.3.1.180
   Acetyl-CoA + H+ + Malonyl-[acyl-carrier protein] → Acetoacetyl-ACP + CO2 + CoA  (cytosol)
   Genes: WP_008930345.1

45. 3-hydroxy-myristoyl-ACP synthesis
   Dodecanoyl-ACP (n-C12:0ACP) + 2 H+ + Malonyl-[acyl-carrier protein] + NADPH → (R)-3-Hydroxytetradecanoyl-[acyl-carrier protein] + Acyl carrier protein + CO2 + NADP+  (cytosol)
   Genes: (WP_008928078.1 and WP_008928080.1) or (WP_008928080.1 and WP_008929420.1)

46. Malonyl-ACP decarboxylase, EC 4.1.1.87
   H+ + Malonyl-[acyl-carrier protein] → Acetyl-ACP + CO2  (cytosol)
   Genes: WP_008929420.1 or WP_008930345.1

47. Acetyl-CoA C-acyltransferase (decanoyl-CoA) (r), EC 2.3.1.9
   3-Oxododecanoyl-CoA + CoA → Acetyl-CoA + Decanoyl-CoA (n-C10:0CoA)  (cytosol)
   Genes: WP_008927337.1 or WP_008928386.1 or WP_008929453.1

48. 3-hydroxyacyl-CoA dehydrogenase (3-oxododecanoyl-CoA), EC 1.1.1.35
   3-Oxododecanoyl-CoA + H+ + NADH ⇌ (S)-3-Hydroxydodecanoyl-CoA + NAD+  (cytosol)
   Genes: WP_008927338.1

49. 3-hydroxyacyl-CoA dehydrogenase (3-oxododecanoyl-CoA), EC 1.1.1.35
   (S)-3-Hydroxydodecanoyl-CoA + NAD+ → 3-Oxododecanoyl-CoA + H+ + NADH  (cytosol)
   Genes: WP_008927338.1 or WP_008929452.1 or WP_008930403.1 or WP_008930434.1

50. 3-hydroxyacyl-CoA dehydrogenase (3-oxooctadecanoyl-CoA), peroxisomal, EC 1.1.1.35
   3-Oxooctadecanoyl-CoA + H+ + NADH ⇌ (S)-3-Hydroxyoctadecanoyl-CoA + NAD+  (cytosol)
   Genes: WP_008927338.1

51. 3-hydroxyacyl-CoA dehydrogenase (3-oxooctadecanoyl-CoA), EC 1.1.1.35
   (S)-3-Hydroxyoctadecanoyl-CoA + NAD+ → 3-Oxooctadecanoyl-CoA + H+ + NADH  (cytosol)
   Genes: WP_008927338.1 or WP_008930403.1

Genes: WP_008927337.1, WP_008928329.1, WP_008928362.1, WP_008928386.1, WP_008928600.1, WP_008929453.1, WP_008928282.1, WP_008928486.1, WP_008930464.1, WP_008930465.1, WP_008927542.1, WP_008928240.1, WP_008928353.1, WP_008928354.1, WP_008928361.1, WP_008928642.1, WP_008928644.1, WP_008929938.1, WP_008929420.1, WP_008930345.1, WP_040296989.1, WP_008927648.1, WP_008929615.1, WP_008930403.1, WP_008927338.1, WP_008928352.1, WP_008929452.1, WP_008929191.1, WP_008930434.1, WP_008928078.1, WP_008928080.1, WP_008929065.1, WP_008928081.1, WP_008928079.1

Subsystem: Membrane Lipid Metabolism